A KEGG organism pathway
Organism: Thiothrix litoralis (Prokaryotes > Bacteria > other Gammaproteobacteria > Thiothrix)
Derived from the reference map by orthology, which does not show that the pathway is active here.

## Reactions
  UDP-glucose <=> UDP-glucuronate. UDP-glucose + H2O + 2 NAD+ <=> UDP-glucuronate + 2 NADH + 2 H+ (R00286, EC 1.1.1.22). Catalysed by UDPglucose 6-dehydrogenase: J9253_00300, J9253_19690.
  D-Xylulose <=> D-Xylulose 5-phosphate. ATP + D-Xylulose <=> ADP + D-Xylulose 5-phosphate (R01639, EC 2.7.1.17). Catalysed by xylulokinase: xylB (J9253_06390).
  D-Glucose 1-phosphate => UDP-glucose. UTP + D-Glucose 1-phosphate <=> Diphosphate + UDP-glucose (R00289, EC 2.7.7.9). Catalysed by UTP--glucose-1-phosphate uridylyltransferase: galU (J9253_08480).
  D-Ribulose 5-phosphate <=> D-Xylulose 5-phosphate (R01529, EC 5.1.3.1). Catalysed by ribulose-phosphate 3-epimerase: rpe (J9253_02400).
  D-Ribulose <=> D-Ribulose 5-phosphate. ATP + D-Ribulose <=> ADP + D-Ribulose 5-phosphate (R01526, EC 2.7.1.47). Catalysed by D-ribulokinase: J9253_08105.
  Ribitol <=> D-Ribulose. Ribitol + NAD+ <=> D-Ribulose + NADH + H+ (R01895, EC 1.1.1.56). Catalysed by ribitol 2-dehydrogenase: J9253_06360.
  D-Arabitol <=> D-Xylulose. D-Arabitol + NAD+ <=> D-Xylulose + NADH + H+ (R05604, EC 1.1.1.11). Catalysed by D-arabinitol 4-dehydrogenase: J9253_06365.

## Compounds on the reference map, across all species
Pyruvate; 2-Oxoglutarate; UDP-glucose; D-Glucose 1-phosphate; Glycerone phosphate; Glycerol; UDP-glucuronate; D-Xylose; D-Glucuronate; D-Ribulose 5-phosphate; 2-Dehydro-3-deoxy-D-gluconate; D-Arabinose; D-Xylulose 5-phosphate; L-Arabinose; Glycolaldehyde; D-Ribulose; D-Xylulose; L-Xylulose; D-Galacturonate; Xylitol; 2,5-Dioxopentanoate; Pectate; Ribitol; D-Lyxose; D-Xylonate; L-Ribulose; D-Mannonate; L-Arabitol; D-Tagaturonate; 3-Dehydro-L-gulonate; Pectin; CDP-ribitol; L-Gulonate; D-Altronate; D-Fructuronate; D-Ribitol 5-phosphate; L-Ribulose 5-phosphate; L-Lyxose; D-Arabitol; D-Xylonolactone; Digalacturonate; L-Glyceraldehyde; D-Xylono-1,4-lactone; beta-D-Glucuronoside; L-Xylulose 5-phosphate; 2-Dehydro-3-deoxy-D-xylonate; 5-Dehydro-4-deoxy-D-glucuronate; (4S)-4,6-Dihydroxy-2,5-dioxohexanoate; (4R,5S)-4,5,6-Trihydroxy-2,3-dioxohexanoate; D-Glucuronate 1-phosphate; L-Xylonate; L-Lyxonate; 4-(4-Deoxy-alpha-D-gluc-4-enuronosyl)-D-galacturonate; L-Xylulose 1-phosphate; 3-Dehydro-L-gulonate 6-phosphate; L-Galactonate; 2-Dehydro-3-deoxy-L-galactonate; 3,6-Anhydro-alpha-L-galactopyranose; 3,6-Anhydro-L-galactonate; D-Ribulose 1-phosphate; 4-Deoxy-L-threo-hex-4-enopyranuronate

The pathway described above: Pentose and glucuronate interconversions - Thiothrix litoralis
KEGG pathway tlo00040
Class: Metabolism > Carbohydrate metabolism

## Related pathways
  Glycolysis / Gluconeogenesis; Citrate cycle (TCA cycle); Pentose phosphate pathway; Galactose metabolism; Ascorbate and aldarate metabolism; Amino sugar and nucleotide sugar metabolism; Glycerolipid metabolism; Inositol phosphate metabolism; Riboflavin metabolism
